Ribosome 30S subunit in Mycolicibacillus koreensis JCM 19956

Genome GCF_010731835.1 (Actinomycetota); 20 of 21 orthologous groups present.

- RpsA, Ribosomal protein S1 (COG0539): G6N11_RS04520 (WP_069392328.1, 475 aa)
- RpsB, Ribosomal protein S2 (COG0052): G6N11_RS08510 (WP_069392682.1, 283 aa)
- RpsC, Ribosomal protein S3 (COG0092): G6N11_RS11425 (WP_069392776.1, 277 aa)
- RpsD, Ribosomal protein S4 or related protein (COG0522): G6N11_RS11195 (WP_069391055.1, 201 aa)
- RpsE, Ribosomal protein S5 (COG0098): G6N11_RS11335 (WP_084228915.1, 213 aa)
- RpsF, Ribosomal protein S6 (COG0360): G6N11_RS15455 (WP_069393901.1, 96 aa)
- RpsG, Ribosomal protein S7 (COG0049): G6N11_RS11540 (WP_069392794.1, 156 aa)
- RpsH, Ribosomal protein S8 (COG0096): G6N11_RS11350 (WP_069392762.1, 132 aa)
- RpsI, Ribosomal protein S9 (COG0103): G6N11_RS11155 (WP_085304877.1, 161 aa)
- RpsJ, Ribosomal protein S10 (COG0051): G6N11_RS11460 (WP_034266967.1, 101 aa)
- RpsK, Ribosomal protein S11 (COG0100): G6N11_RS11200 (WP_069391054.1, 137 aa)
- RpsL, Ribosomal protein S12 (COG0048): G6N11_RS11545 (WP_069392795.1, 124 aa)
- RpsM, Ribosomal protein S13 (COG0099): G6N11_RS11205 (WP_069391053.1, 124 aa)
- RpsN, Ribosomal protein S14 (COG0199): G6N11_RS11355 (WP_069392763.1, 61 aa)
- RpsO, Ribosomal protein S15P/S13E (COG0184): G6N11_RS08085 (WP_085302270.1, 89 aa)
- RpsP, Ribosomal protein S16 (COG0228): G6N11_RS08625 (WP_085304179.1, 160 aa)
- RpsQ, Ribosomal protein S17 (COG0186): G6N11_RS11410 (WP_069392773.1, 100 aa)
- RpsR, Ribosomal protein S18 (COG0238): G6N11_RS15445 (WP_069393903.1, 84 aa)
- RpsS, Ribosomal protein S19 (COG0185): G6N11_RS11435 (WP_069392778.1, 93 aa)
- RpsT, Ribosomal protein S20 (COG0268): G6N11_RS01755 (WP_069391594.1, 86 aa)
Not found in this genome: RpsU (COG0828)
